L-methionine biosynthesis via de novo pathway in Corynebacterium imitans

Class: Amino-acid biosynthesis. Proteins placed by automatic annotation (unreviewed entries).

Sub-pathway: L-homoserine from L-aspartate
Step 1 of 3: aspartate kinase (EC 2.7.2.4). Genes: CIMIT_00805 (A0A076NLC0)
  L-aspartate + ATP = 4-phospho-L-aspartate + ADP [RHEA:23776]
Step 2 of 3: aspartate-semialdehyde dehydrogenase (EC 1.2.1.11). Genes: asd (CIMIT_00810, A0A076NKF9)
  L-aspartate 4-semialdehyde + phosphate + NADP(+) = 4-phospho-L-aspartate + NADPH + H(+) [RHEA:24284]
Step 3 of 3: homoserine dehydrogenase (EC 1.1.1.3). Genes: CIMIT_04900 (A0A076NMA4)
  L-homoserine + NAD(+) = L-aspartate 4-semialdehyde + NADH + H(+) [RHEA:15757]
  L-homoserine + NADP(+) = L-aspartate 4-semialdehyde + NADPH + H(+) [RHEA:15761]

Sub-pathway: O-acetyl-L-homoserine from L-homoserine
Step 1 of 1: homoserine O-acetyltransferase (EC 2.3.1.31). Genes: metXA (CIMIT_02395, A0A076NHR0)
  L-homoserine + acetyl-CoA = O-acetyl-L-homoserine + CoA [RHEA:13701]

Not placed at a step:
Other members. Genes: CIMIT_00135 (A0A076NK88)
